Coenzyme A biosynthesis in Fibrisoma limi BUZ 3

Class: Cofactor biosynthesis. Proteins placed by automatic annotation (unreviewed entries).

Sub-pathway: CoA from (R)-pantothenate
Step 1 of 5: pantothenate kinase (EC 2.7.1.33). Genes: coaX (BN8_02889, I2GIP3), coaX (BN8_06593, I2GTF8)
  (R)-pantothenate + ATP = (R)-4'-phosphopantothenate + ADP + H(+) [RHEA:16373]
Step 3 of 5: phosphopantothenoylcysteine decarboxylase (EC 4.1.1.36); phosphopantothenate--cysteine ligase (CTP) (EC 6.3.2.5). Genes: coaBC (BN8_02880, I2GIN4)
  N-[(R)-4-phosphopantothenoyl]-L-cysteine + H(+) = (R)-4'-phosphopantetheine + CO2 [RHEA:16793]
  (R)-4'-phosphopantothenate + L-cysteine + CTP = N-[(R)-4-phosphopantothenoyl]-L-cysteine + CMP + diphosphate + H(+) [RHEA:19397]
Step 4 of 5: pantetheine-phosphate adenylyltransferase (EC 2.7.7.3). Genes: coaD (BN8_04458, I2GMT8)
  (R)-4'-phosphopantetheine + ATP + H(+) = 3'-dephospho-CoA + diphosphate [RHEA:19801]
Step 5 of 5: dephospho-CoA kinase (EC 2.7.1.24). Genes: coaE (BN8_06656, I2GTL9)
  3'-dephospho-CoA + ATP = ADP + CoA + H(+) [RHEA:18245]
